Pathway: RNA polymerase - Helicobacter gastrocanis
KEGG pathway hgs03020
Organism: Helicobacter gastrocanis (Prokaryotes > Bacteria > Campylobacterota > Helicobacter)
Projected from a reference pathway through KEGG orthologs, so not all of it need apply to this organism.
Only part of this genome's gene assignments is listed here.
Class: Genetic Information Processing > Transcription

Genes:
* rpoA (NHP190003_01210): DNA-directed RNA polymerase subunit alpha [K03040; EC 2.7.7.6]
* rpoZ (NHP190003_04740): DNA-directed RNA polymerase subunit omega [K03060; EC 2.7.7.6]
* rpoB (NHP190003_12050): DNA-directed RNA polymerase subunit beta-beta' [K13797; EC 2.7.7.6]
